Thiamine metabolism - Pseudoalteromonas xiamenensis
KEGG pathway pxi00730
Organism: Pseudoalteromonas xiamenensis (Prokaryotes > Bacteria > other Gammaproteobacteria > Pseudoalteromonas)
Derived from the reference map by orthology, which does not show that the pathway is active here.
Class: Metabolism > Metabolism of cofactors and vitamins

[Thiamine biosynthesis, prokaryotes, AIR (+ DXP/glycine) => TMP/TPP (module M00895, partly present)]
Step 1: Sulfur-carrier protein => Adenylyl-[sulfur-carrier protein]. Reaction R07459. No gene is listed for this step.
Step 2: Adenylyl-[sulfur-carrier protein] => Thiocarboxy-[sulfur-carrier protein]. [Enzyme]-S-sulfanylcysteine + Adenylyl-[sulfur-carrier protein] + Reduced acceptor <=> AMP + Thiocarboxy-[sulfur-carrier protein] + [Enzyme]-cysteine + Acceptor (R07461, EC 2.8.1.4). Catalysed by tRNA uracil 4-sulfurtransferase: thiI (J5O05_08630).
Step 3: New starting compound: Glycine => Iminoglycine. Glycine + Oxygen <=> Iminoglycine + Hydrogen peroxide (R07463, EC 1.4.3.19). Catalysed by glycine oxidase: J5O05_11420.
Step 4: 1-Deoxy-D-xylulose 5-phosphate + Iminoglycine + Thiocarboxy-[sulfur-carrier protein] => 2-[(2R,5Z)-2-Carboxy-4-methylthiazol-5(2H)-ylidene]ethyl phosphate. 1-Deoxy-D-xylulose 5-phosphate + Iminoglycine + Thiocarboxy-[sulfur-carrier protein] <=> 2-[(2R,5Z)-2-Carboxy-4-methylthiazol-5(2H)-ylidene]ethyl phosphate + Sulfur-carrier protein + 2 H2O (R10247, EC 2.8.1.10). Catalysed by thiazole synthase: J5O05_11430.
Step 5: 2-[(2R,5Z)-2-Carboxy-4-methylthiazol-5(2H)-ylidene]ethyl phosphate => 2-(2-Carboxy-4-methylthiazol-5-yl)ethyl phosphate. Reaction R09977. No gene is listed for this step.
Step 6: New starting compound: Aminoimidazole ribotide => 4-Amino-2-methyl-5-(phosphooxymethyl)pyrimidine. Aminoimidazole ribotide + S-Adenosyl-L-methionine <=> 4-Amino-2-methyl-5-(phosphooxymethyl)pyrimidine + 5'-Deoxyadenosine + L-Methionine + Formate + CO (R03472, EC 4.1.99.17). Catalysed by phosphomethylpyrimidine synthase: thiC (J5O05_11415).
Step 7: 4-Amino-2-methyl-5-(phosphooxymethyl)pyrimidine => 4-Amino-5-hydroxymethyl-2-methylpyrimidine diphosphate. Reaction R04509. No gene is listed for this step.
Step 8: 4-Amino-5-hydroxymethyl-2-methylpyrimidine diphosphate + 2-(2-Carboxy-4-methylthiazol-5-yl)ethyl phosphate => Thiamin monophosphate. Reaction R10712. No gene is listed for this step.
Step 9: Thiamin monophosphate => Thiamin diphosphate. ATP + Thiamin monophosphate <=> ADP + Thiamin diphosphate (R00617, EC 2.7.4.16). Catalysed by thiamine-monophosphate kinase: thiL (J5O05_13605).

[Further reactions]
* Thiamin monophosphate => Thiamine. Thiamin monophosphate + H2O <=> Thiamine + Orthophosphate (R02135, EC 3.1.3.1, 3.1.3.100). Catalysed by alkaline phosphatase: J5O05_15780, J5O05_20330; ribosome biogenesis GTPase / thiamine phosphate phosphatase: rsgA (J5O05_11460).
* Thiamin diphosphate => Thiamin monophosphate. Thiamin diphosphate + H2O <=> Thiamin monophosphate + Orthophosphate (R00615, EC 3.6.1.-). Catalysed by ribosome biogenesis GTPase / thiamine phosphate phosphatase: rsgA.
* Thiamin diphosphate => Thiamin triphosphate. Thiamin diphosphate + ADP <=> Thiamin triphosphate + AMP (R11319, EC 2.7.4.3). Catalysed by adenylate kinase: adk (J5O05_03080).
* D-Glyceraldehyde 3-phosphate + Pyruvate => 1-Deoxy-D-xylulose 5-phosphate. Pyruvate + D-Glyceraldehyde 3-phosphate <=> 1-Deoxy-D-xylulose 5-phosphate + CO2 (R05636, EC 2.2.1.7). Catalysed by 1-deoxy-D-xylulose-5-phosphate synthase: dxs (J5O05_13625).
* [Enzyme]-cysteine + L-Cysteine => [Enzyme]-S-sulfanylcysteine. [Enzyme]-cysteine + L-Cysteine <=> [Enzyme]-S-sulfanylcysteine + L-Alanine (R07460, EC 2.8.1.7). Catalysed by cysteine desulfurase: J5O05_08390, J5O05_16835.
